Acetyl-CoA biosynthesis in Peltaster fructicola

Class: Metabolic intermediate biosynthesis. Proteins placed by automatic annotation (unreviewed entries).

Sub-pathway: acetyl-CoA from acetate
Step 1 of 2: acetate kinase (EC 2.7.2.1). Genes: AMS68_005865 (A0A6H0Y0H4)
  acetate + ATP = acetyl phosphate + ADP [RHEA:11352]
